Tetrahydrofolylpolyglutamate biosynthesis in Nicator chloris

Class: Cofactor biosynthesis. Proteins placed by automatic annotation (unreviewed entries).

Member: tetrahydrofolate synthase (EC 6.3.2.17). Genes: Fpgs (NICCHL_R07258, A0A852I7X6)
  (6S)-5,6,7,8-tetrahydrofolyl-(gamma-L-Glu)(n) + L-glutamate + ATP = (6S)-5,6,7,8-tetrahydrofolyl-(gamma-L-Glu)(n+1) + ADP + phosphate + H(+) [RHEA:10580]
